Peptidoglycan biosynthesis in Paraprevotella clara YIT 11840

Class: Cell wall biogenesis. Proteins placed by automatic annotation (unreviewed entries).

Member: D-alanine--D-alanine ligase (EC 6.3.2.4). Genes: ddl (HMPREF9441_00084, G5SL67)
  2 D-alanine + ATP = D-alanyl-D-alanine + ADP + phosphate + H(+) [RHEA:11224]
Member: UDP-N-acetylmuramate dehydrogenase (EC 1.3.1.98). Genes: murB (HMPREF9441_03215, G5SV00)
  UDP-N-acetyl-alpha-D-muramate + NADP(+) = UDP-N-acetyl-3-O-(1-carboxyvinyl)-alpha-D-glucosamine + NADPH + H(+) [RHEA:12248]
Member: glutamate racemase (EC 5.1.1.3). Genes: murI (HMPREF9441_00978, G5SNP7)
  L-glutamate = D-glutamate [RHEA:12813]
Member: UDP-N-acetylmuramoyl-L-alanine--D-glutamate ligase (EC 6.3.2.9). Genes: murD (HMPREF9441_00252, G5SLN3)
  UDP-N-acetyl-alpha-D-muramoyl-L-alanine + D-glutamate + ATP = UDP-N-acetyl-alpha-D-muramoyl-L-alanyl-D-glutamate + ADP + phosphate + H(+) [RHEA:16429]
Member: UDP-N-acetylglucosamine 1-carboxyvinyltransferase (EC 2.5.1.7). Genes: murA (HMPREF9441_03343, G5SVG9)
  phosphoenolpyruvate + UDP-N-acetyl-alpha-D-glucosamine = UDP-N-acetyl-3-O-(1-carboxyvinyl)-alpha-D-glucosamine + phosphate [RHEA:18681]
Member: UDP-N-acetylmuramate--L-alanine ligase (EC 6.3.2.8). Genes: murC (HMPREF9441_00248, G5SLM9)
  UDP-N-acetyl-alpha-D-muramate + L-alanine + ATP = UDP-N-acetyl-alpha-D-muramoyl-L-alanine + ADP + phosphate + H(+) [RHEA:23372]
Member: UDP-N-acetylmuramoyl-L-alanyl-D-glutamate--2,6-diaminopimelate ligase (EC 6.3.2.13). Genes: murE (HMPREF9441_00254, G5SLN5)
  UDP-N-acetyl-alpha-D-muramoyl-L-alanyl-D-glutamate + meso-2,6-diaminopimelate + ATP = UDP-N-acetyl-alpha-D-muramoyl-L-alanyl-gamma-D-glutamyl-meso-2,6-diaminopimelate + ADP + phosphate + H(+) [RHEA:23676]
Member: peptidoglycan glycosyltransferase (EC 2.4.99.28). Genes: mtgA (HMPREF9441_01410, G5SPX5)
  [GlcNAc-(1->4)-Mur2Ac(oyl-L-Ala-gamma-D-Glu-L-Lys-D-Ala-D-Ala)](n)-di-trans,octa-cis-undecaprenyl diphosphate + beta-D-GlcNAc-(1->4)-Mur2Ac(oyl-L-Ala-gamma-D-Glu-L-Lys-D-Ala-D-Ala)-di-trans,octa-cis-undecaprenyl diphosphate = [GlcNAc-(1->4)-Mur2Ac(oyl-L-Ala-gamma-D-Glu-L-Lys-D-Ala-D-Ala)](n+1)-di-trans,octa-cis-undecaprenyl diphosphate + di-trans,octa-cis-undecaprenyl diphosphate + H(+) [RHEA:23708]
Member: UDP-N-acetylmuramoyl-tripeptide--D-alanyl-D-alanine ligase (EC 6.3.2.10). Genes: murF (HMPREF9441_00001, G5SKY4)
  D-alanyl-D-alanine + UDP-N-acetyl-alpha-D-muramoyl-L-alanyl-gamma-D-glutamyl-meso-2,6-diaminopimelate + ATP = UDP-N-acetyl-alpha-D-muramoyl-L-alanyl-gamma-D-glutamyl-meso-2,6-diaminopimeloyl-D-alanyl-D-alanine + ADP + phosphate + H(+) [RHEA:28374]
Member: phospho-N-acetylmuramoyl-pentapeptide-transferase (EC 2.7.8.13). Genes: mraY (HMPREF9441_00253, G5SLN4)
  UDP-N-acetyl-alpha-D-muramoyl-L-alanyl-gamma-D-glutamyl-meso-2,6-diaminopimeloyl-D-alanyl-D-alanine + di-trans,octa-cis-undecaprenyl phosphate = di-trans,octa-cis-undecaprenyl diphospho-N-acetyl-alpha-D-muramoyl-L-alanyl-D-glutamyl-meso-2,6-diaminopimeloyl-D-alanyl-D-alanine + UMP [RHEA:28386]
Member: undecaprenyldiphospho-muramoylpentapeptide beta-N-acetylglucosaminyltransferase (EC 2.4.1.227). Genes: murG (HMPREF9441_00250, G5SLN0)
  di-trans,octa-cis-undecaprenyl diphospho-N-acetyl-alpha-D-muramoyl-L-alanyl-D-glutamyl-meso-2,6-diaminopimeloyl-D-alanyl-D-alanine + UDP-N-acetyl-alpha-D-glucosamine = di-trans,octa-cis-undecaprenyl diphospho-[N-acetyl-alpha-D-glucosaminyl-(1->4)]-N-acetyl-alpha-D-muramoyl-L-alanyl-D-glutamyl-meso-2,6-diaminopimeloyl-D-alanyl-D-alanine + UDP + H(+) [RHEA:31227]
Other members. Genes: HMPREF9441_01737 (G5SQU7)
